# Sulfur metabolism - Luteipulveratus mongoliensis
KEGG pathway lmoi00920
Organism: Luteipulveratus mongoliensis (Prokaryotes > Bacteria > Actinomycetota > Luteipulveratus)
The steps and any description are KEGG's general ones. This genome's genes are matched to them by orthology.
Class: Metabolism > Energy metabolism

Sulfur is an essential element for life and the metabolism of organic sulfur compounds plays an important role in the global sulfur cycle. Sulfur occurs in various oxidation states ranging from +6 in sulfate to -2 in sulfide (H2S). Sulfate reduction can occur in both an energy consuming assimilatory pathway and an energy producing dissimilatory pathway. The assimilatory pathway, which is found in a wide range of organisms, produces reduced sulfur compounds for the biosynthesis of S-containing amino acids and does not lead to direct excretion of sulfide. In the dissimilatory pathway, which is restricted to obligatory anaerobic bacterial and archaeal lineages, sulfate (or sulfur) is the terminal electron acceptor of the respiratory chain producing large quantities of inorganic sulfide. Both pathways start from the activation of sulfate by reaction with ATP to form adenylyl sulfate (APS). In the assimilatory pathway APS is converted to 3'-phosphoadenylyl sulfate (PAPS) and then reduced to sulfite, and sulfite is further reduced to sulfide by the assimilatory sulfite reductase. In the dissimilatory pathway APS is directly reduced to sulfite, and sulfite is further reduced to sulfide by the dissimilatory sulfite reductase. The capacity for oxidation of sulfur is quite widespread among bacteria and archaea, comprising phototrophs and chemolithoautotrophs. The SOX (sulfur-oxidation) system is a well-known sulfur oxidation pathway and is found in both photosynthetic and non-photosynthetic sulfur-oxidizing bacteria. Green sulfur bacteria and purple sulfur bacteria carry out anoxygenic photosynthesis with reduced sulfur compounds such as sulfide and elemental sulfur, as well as thiosulfate (in some species with the SOX system), as the electron donor for photoautotrophic growth. In some chemolithoautotrophic sulfur oxidizers (such as Thiobacillus denitrificans), it has been suggested that dissimilatory sulfur reduction enzymes operate in the reverse direction, forming a sulfur oxidation pathway from sulfite to APS and then to sulfate.

Assimilatory sulfate reduction, sulfate => H2S (module M00176, complete in this genome):
1. Sulfate <=> Adenylyl sulfate. ATP + Sulfate <=> Diphosphate + Adenylyl sulfate (R00529, EC 2.7.7.4). Catalysed by sulfate adenylyltransferase subunit 1: VV02_12370; sulfate adenylyltransferase subunit 2: VV02_12365.
2. Adenylyl sulfate => 3'-Phosphoadenylyl sulfate. ATP + Adenylyl sulfate <=> ADP + 3'-Phosphoadenylyl sulfate (R00509, EC 2.7.1.25). Catalysed by adenylylsulfate kinase: VV02_12360.
3. 3'-Phosphoadenylyl sulfate => Sulfite. Thioredoxin + 3'-Phosphoadenylyl sulfate <=> Thioredoxin disulfide + Sulfite + Adenosine 3',5'-bisphosphate (R02021, EC 1.8.4.8). Catalysed by phosphoadenosine phosphosulfate reductase: VV02_12355.
4. Sulfite <=> Hydrogen sulfide. Hydrogen sulfide + 6 Oxidized ferredoxin + 3 H2O <=> Sulfite + 6 Reduced ferredoxin + 6 H+ (R00859, EC 1.8.7.1). Catalysed by sulfite reductase (ferredoxin): VV02_12350.

Cysteine biosynthesis, serine => cysteine (module M00021, complete in this genome):
1. L-Serine => O-Acetyl-L-serine. L-Serine + Acetyl-CoA <=> O-Acetyl-L-serine + CoA (R00586, EC 2.3.1.30). Catalysed by serine O-acetyltransferase: VV02_24755.
2. O-Acetyl-L-serine + Hydrogen sulfide => L-Cysteine. O-Acetyl-L-serine + Hydrogen sulfide <=> L-Cysteine + Acetate (R00897, EC 2.5.1.47). Catalysed by cysteine synthase: VV02_13425, VV02_24760.

Further reactions:
* Thiosulfate => Tetrathionate. 2 Thiosulfate + Decylubiquinone <=> Tetrathionate + Decylubiquinol (R07177, EC 1.8.5.2). Catalysed by thiosulfate dehydrogenase (quinone) large subunit: VV02_05670, VV02_25170.
* O-Succinyl-L-homoserine + Hydrogen sulfide => Succinate + L-Homocysteine. O-Succinyl-L-homoserine + Hydrogen sulfide <=> L-Homocysteine + Succinate (R01288, EC 2.5.1.48, 2.5.1.-). Catalysed by cystathionine gamma-synthase: VV02_09115, VV02_11550; O-succinylhomoserine sulfhydrylase: VV02_13385.
* Thiosulfate => Sulfite. Thiosulfate + Cyanide ion <=> Sulfite + Thiocyanate (R01931, EC 2.8.1.1). Catalysed by thiosulfate/3-mercaptopyruvate sulfurtransferase: VV02_13115, VV02_17465, VV02_20670.
* L-Homoserine => O-Succinyl-L-homoserine. Succinyl-CoA + L-Homoserine <=> CoA + O-Succinyl-L-homoserine (R01777, EC 2.3.1.46). Catalysed by homoserine O-acetyltransferase/O-succinyltransferase: VV02_17445.
* Alkanesulfonate => Sulfite. Alkanesulfonate + Reduced FMN + Oxygen <=> Aldehyde + FMN + Sulfite + H2O (R07210, EC 1.14.14.5). Catalysed by FMN reductase: VV02_00210, VV02_20120; alkanesulfonate monooxygenase: VV02_09155.
* Dimethyl sulfone => Methanesulfonic acid. Dimethyl sulfone + 2 Reduced FMN + 2 Oxygen <=> Methanesulfonic acid + Formaldehyde + 2 FMN + 2 H2O (R10203, EC 1.14.14.35). Catalysed by dimethylsulfone monooxygenase: VV02_09840.
* Methanesulfonic acid => Sulfite. Methanesulfonic acid + Reduced FMN + Oxygen <=> FMN + Sulfite + H2O + Formaldehyde (R10206, EC 1.14.14.34, 1.14.14.5). Catalysed by FMN reductase: VV02_00210, VV02_20120; alkanesulfonate monooxygenase: VV02_09155.

Other genes on the map:
* VV02_24675: sulfonate ABC transporter substrate-binding protein [K15553]
* VV02_24665: ABC transporter permease [K15554]
* VV02_24670: sulfate ABC transporter ATP-binding protein [K15555; EC 7.6.2.14]

Modules complete in this genome:
* Cysteine biosynthesis, serine => cysteine (M00021)
* Assimilatory sulfate reduction, sulfate => H2S (M00176)
